One subsystem of EMBL GEMs Halobacillus kuroshimensis DSM 18393, a genome-scale metabolic model of Halobacillus kuroshimensis DSM 18393: 12 reactions and 13 genes.
The model file names no subsystems; reactions are grouped by the subsystem or pathway that their identifiers have in BiGG, VMH, KEGG or MetaCyc, so a group may be only a fragment of its pathway.

reaction | equation | compartment | EC | gene rule | PMID
2-dehydro-3-deoxy-phosphogluconate aldolase | 2-Dehydro-3-deoxy-D-gluconate 6-phosphate -> Glyceraldehyde 3-phosphate + Pyruvate | cytosol | 4.1.2.55 | WP_027955953.1 | -
Transaldolase | Glyceraldehyde 3-phosphate + Sedoheptulose 7-phosphate <-> D-Erythrose 4-phosphate + D-Fructose 6-phosphate | cytosol | 2.2.1.2 | WP_027954708.1 | -
Sedoheptulose 1,7-bisphosphate D-glyceraldehyde-3-phosphate-lyase | Sedoheptulose 1,7-bisphosphate <-> Dihydroxyacetone phosphate + D-Erythrose 4-phosphate | cytosol | 4.1.2.13 | WP_027954980.1 | -
Transketolase | D-Erythrose 4-phosphate + D-Xylulose 5-phosphate <-> D-Fructose 6-phosphate + Glyceraldehyde 3-phosphate | cytosol | 2.2.1.1 | WP_027954297.1 | -
Transketolase | Alpha-D-Ribose 5-phosphate + D-Xylulose 5-phosphate <-> Glyceraldehyde 3-phosphate + Sedoheptulose 7-phosphate | cytosol | 2.2.1.1 | WP_027954297.1 | -
Phosphofructokinase (s7p) | ATP + Sedoheptulose 7-phosphate -> ADP + H+ + Sedoheptulose 1,7-bisphosphate | cytosol | 2.7.1.11 | WP_027954978.1 | -
Glucose 6-phosphate dehydrogenase | D-Glucose 6-phosphate + NADP+ <-> 6-phospho-D-glucono-1,5-lactone + H+ + NADPH | cytosol | 1.1.1.49 | WP_027954846.1 | -
6-phosphogluconolactonase | 6-phospho-D-glucono-1,5-lactone + H2O -> 6-Phospho-D-gluconate + H+ | cytosol | 3.1.1.31 | WP_027954890.1 | -
Phosphogluconate dehydrogenase | 6-Phospho-D-gluconate + NADP+ -> CO2 + NADPH + D-Ribulose 5-phosphate | cytosol | 1.1.1.44 | WP_027954847.1 | -
Ribulose 5-phosphate 3-epimerase | D-Ribulose 5-phosphate <-> D-Xylulose 5-phosphate | cytosol | 5.1.3.1 | WP_027954152.1 or WP_027955223.1 | -
Ribose-5-phosphate isomerase | Alpha-D-Ribose 5-phosphate <-> D-Ribulose 5-phosphate | cytosol | 5.3.1.6 | WP_027953370.1 or WP_027954722.1 | -
Glucose 6 phosphate isomerase | D-Glucose 6-phosphate <-> Beta D glucose 6 phosphate | cytosol | 5.3.1.9 | WP_027956458.1 | -

Genes: WP_027955953.1, WP_027954980.1, WP_027954846.1, WP_027956458.1, WP_027954847.1, WP_027954978.1, WP_027954890.1, WP_027954152.1, WP_027955223.1, WP_027953370.1, WP_027954722.1, WP_027954708.1, WP_027954297.1

Subsystem: Pentose phosphate pathway